Fatty acid metabolism in Mikania micrantha

Class: Lipid metabolism. Proteins placed by automatic annotation (unreviewed entries).

Other members. Genes: E3N88_26208 (A0A5N6N6X7), E3N88_26191 (A0A5N6N7X3)
